Ethanolamine degradation in Tsukamurella spumae

Class: Amine and polyamine degradation. Proteins placed by automatic annotation (unreviewed entries).

Member: ethanolamine ammonia-lyase (EC 4.3.1.7). Genes: eutC (HF999_11700, A0A846X1P2), eutB (HF999_11705, A0A846X4B0)
  ethanolamine = acetaldehyde + NH4(+) [RHEA:15313]
